Organism: Legionella parisiensis. Proteins placed by automatic annotation (unreviewed entries).

Member: preQ1 synthase (EC 1.7.1.13). Genes: queF (lpari_02341, A0A1E5JQE6)
  7-aminomethyl-7-carbaguanine + 2 NADP(+) = 7-cyano-7-carbaguanine + 2 NADPH + 3 H(+) [RHEA:13409]
Member: S-adenosylmethionine:tRNA ribosyltransferase-isomerase (EC 2.4.99.17). Genes: queA (lpari_02684, A0A1E5JP91)
  7-aminomethyl-7-carbaguanosine(34) in tRNA + S-adenosyl-L-methionine = epoxyqueuosine(34) in tRNA + adenine + L-methionine + 2 H(+) [RHEA:32155]
Member: epoxyqueuosine reductase (EC 1.17.99.6). Genes: queH (lpari_01964, A0A1E5JSP6)
  epoxyqueuosine(34) in tRNA + AH2 = queuosine(34) in tRNA + A + H2O [RHEA:32159]

Pathway: tRNA-queuosine biosynthesis (trna modification) in Legionella parisiensis.
